# Glycerolipid metabolism - Fannyhessea vaginae
KEGG pathway fvg00561
Organism: Fannyhessea vaginae (Prokaryotes > Bacteria > Actinomycetota > Fannyhessea)
Derived from the reference map by orthology, which does not show that the pathway is active here.
Class: Metabolism > Lipid metabolism

## Reactions
  Acyl phosphate + sn-Glycerol 3-phosphate => 1-Acyl-sn-glycerol 3-phosphate. Acyl phosphate + sn-Glycerol 3-phosphate <=> 1-Acyl-sn-glycerol 3-phosphate + Orthophosphate (R12241, EC 2.3.1.275). Catalysed by acyl phosphate:glycerol-3-phosphate acyltransferase: plsY (I6G91_03000).
  1,2-Diacyl-sn-glycerol => Phosphatidate. ATP + 1,2-Diacyl-sn-glycerol <=> ADP + Phosphatidate (R02240, EC 2.7.1.107). Catalysed by diacylglycerol kinase (ATP): I6G91_01865.
  Glycerone => Glycerone phosphate. Phosphoenolpyruvate + Glycerone <=> Pyruvate + Glycerone phosphate (R01012, EC 2.7.1.121). Catalysed by phosphoenolpyruvate---glycerone phosphotransferase subunit DhaK: dhaK (I6G91_03610); phosphoenolpyruvate---glycerone phosphotransferase subunit DhaL: dhaL (I6G91_03615); phosphoenolpyruvate---glycerone phosphotransferase subunit DhaM: I6G91_03620.
  D-Glyceraldehyde <=> D-Glycerate. D-Glyceraldehyde + NAD+ + H2O <=> D-Glycerate + NADH + H+ (R01752, EC 1.2.1.3). Catalysed by aldehyde dehydrogenase (NAD+): I6G91_00230.
  Acyl-[acyl-carrier protein] => Acyl phosphate. Acyl-[acyl-carrier protein] + Orthophosphate <=> Acyl phosphate + Acyl-carrier protein (R12240, EC 2.3.1.274). Catalysed by phosphate acyltransferase: plsX (I6G91_02570).
